RNA polymerase in Natronoglycomyces albus DSM 106290

Genome GCF_016925535.1 (Actinomycetota); 7 of 16 orthologous groups present.

- RpoA, DNA-directed RNA polymerase, alpha subunit/40 kD subunit (COG0202): JQS30_RS04165 (WP_213172130.1, 349 aa)
- RpoB, DNA-directed RNA polymerase, beta subunit/140 kD subunit (COG0085): JQS30_RS12310 (WP_213170547.1, 1143 aa)
- RpoC, DNA-directed RNA polymerase, beta' subunit/160 kD subunit (COG0086): JQS30_RS12305 (WP_213170546.1, 1291 aa)
- RpoD, DNA-directed RNA polymerase, sigma subunit (sigma70/sigma32) (COG0568): JQS30_RS05580 (WP_213172390.1, 342 aa), JQS30_RS05630 (WP_213172976.1, 521 aa), JQS30_RS12130 (WP_213170513.1, 317 aa)
- RpoE, DNA-directed RNA polymerase specialized sigma subunit, sigma24 family (COG1595): JQS30_RS01260 (WP_246497997.1, 293 aa), JQS30_RS02760 (WP_213171875.1, 262 aa), JQS30_RS03075 (WP_213171933.1, 973 aa), JQS30_RS03155 (WP_213171948.1, 201 aa), JQS30_RS05760 (WP_246498079.1, 206 aa), JQS30_RS06500 (WP_213172559.1, 317 aa), JQS30_RS08755 (WP_213169911.1, 167 aa), JQS30_RS09490 (WP_246497844.1, 341 aa), JQS30_RS11385 (WP_213170388.1, 285 aa), JQS30_RS11715 (WP_281398356.1, 285 aa), JQS30_RS13310 (WP_213170733.1, 208 aa), JQS30_RS16715 (WP_213171369.1, 240 aa)
- RpoZ, DNA-directed RNA polymerase, subunit K/omega (COG1758): JQS30_RS06920 (WP_213172630.1, 93 aa)
- FliA, DNA-directed RNA polymerase specialized sigma subunit (COG1191): JQS30_RS03990 (WP_213172099.1, 264 aa)
Not found in this genome: RpoE (COG3343), RpoEps (COG5503), RpoF (COG1460), RpoN (COG1508), RPB5 (COG2012), RPB7 (COG1095), RPB9 (COG1594), RPB11 (COG1761), RPC10 (COG1996)
